Methylglyoxal degradation in Alkalibacterium kapii

Class: Secondary metabolite metabolism. Proteins placed by automatic annotation (unreviewed entries).

Sub-pathway: (R)-lactate from methylglyoxal
Step 2 of 2: hydroxyacylglutathione hydrolase (EC 3.1.2.6). Genes: gloB (AKA01nite_08720, A0A511ASS3)
  an S-(2-hydroxyacyl)glutathione + H2O = a 2-hydroxy carboxylate + glutathione + H(+) [RHEA:21864]
